Organism: Arabidopsis thaliana
Source: MapMan bin assignment (MapMan store resource 532)

Genes assigned to this bin (2):
- MSI3 (Transducin family protein / WD-40 repeat family protein)
- MSI2 (Transducin family protein / WD-40 repeat family protein)

MapMan bin: Chromatin organisation > nucleosome remodeling > ISWI chromatin remodeling complexes > ISWI-CDM complex > component MSI3
Identifier: 12.4.2.2.2
Parent bin: Chromatin organisation > nucleosome remodeling > ISWI chromatin remodeling complexes > ISWI-CDM complex
